Organism: Torulaspora globosa. Proteins placed by automatic annotation (unreviewed entries).

Sub-pathway: (S)-allantoin from urate
Step 1 of 3: factor independent urate hydroxylase (EC 1.7.3.3). Genes: HG536_0D04740 (A0A7G3ZHG6), HG537_0C04810 (A0A7H9HTZ6)
  urate + O2 + H2O = 5-hydroxyisourate + H2O2 [RHEA:21368]

Pathway: urate degradation (purine metabolism) in Torulaspora globosa.
